Glycine biosynthesis in Pseudomonas kielensis

Class: Amino-acid biosynthesis. Proteins placed by automatic annotation (unreviewed entries).

Sub-pathway: glycine from L-serine
Step 1 of 1: glycine hydroxymethyltransferase (EC 2.1.2.1). Genes: glyA (H7995_05770, A0A7X1GB90), glyA (H7995_19255, A0A7X1GIB2), glyA (H7995_15450, A0A7X1KYB8)
  (6R)-5,10-methylene-5,6,7,8-tetrahydrofolate + glycine + H2O = (6S)-5,6,7,8-tetrahydrofolate + L-serine [RHEA:15481]
